Nitrogen metabolism - Vibrio atlanticus
KEGG pathway vsp00910
Organism: Vibrio atlanticus (Prokaryotes > Bacteria > other Gammaproteobacteria > Vibrio)
Projected from a reference pathway through KEGG orthologs, so not all of it need apply to this organism.
Class: Metabolism > Energy metabolism

[Dissimilatory nitrate reduction, nitrate => ammonia (module M00530, complete in this genome)]
1. Nitrate => Nitrite. Nitrite + Acceptor + H2O <=> Nitrate + Reduced acceptor (R00798, EC 1.7.99.-). Catalysed by assimilatory nitrate reductase catalytic subunit: VS_II0953, VS_II1026; nitrate reductase (cytochrome): VS_II0598; nitrate reductase (cytochrome), electron transfer subunit: VS_II0597. Alternatively: 2 Ferrocytochrome + Nitrate <=> 2 Ferricytochrome + Nitrite + H2O (R03071, EC 1.9.6.1). Catalysed by nitrate reductase (cytochrome): VS_II0598.
2. Nitrite => Ammonia. Ammonia + 3 NAD+ + 2 H2O <=> Nitrite + 3 NADH + 3 H+ (R00787, EC 1.7.1.15). Catalysed by nitrite reductase (NADH) large subunit: VS_II0668, VS_II1027; nitrite reductase (NADH) small subunit: VS_II0669, VS_II1028. Alternatively: Ammonia + 2 H2O + 6 Ferricytochrome c <=> Nitrite + 6 Ferrocytochrome c + 6 H+ (R05712, EC 1.7.2.2). Catalysed by nitrite reductase (cytochrome c-552): VS_1933.

[Further reactions]
* Carbamoyl phosphate => Carbamate. ATP + Carbamate <=> ADP + Carbamoyl phosphate (R01395, EC 2.7.2.2). Catalysed by carbamate kinase: VS_2925, VS_II1517.
* Ammonia => L-Glutamine. ATP + L-Glutamate + Ammonia <=> ADP + Orthophosphate + L-Glutamine (R00253, EC 6.3.1.2). Catalysed by glutamine synthetase: VS_0121.
* L-Glutamate <=> Ammonia. L-Glutamate + NAD+ + H2O <=> 2-Oxoglutarate + Ammonia + NADH + H+ (R00243, EC 1.4.1.2). Catalysed by glutamate dehydrogenase: VS_1421.
* L-Glutamate <=> Ammonia. L-Glutamate + NADP+ + H2O <=> 2-Oxoglutarate + Ammonia + NADPH + H+ (R00248, EC 1.4.1.13). Catalysed by glutamate synthase (NADPH) large chain: gltB (VS_0471), VS_0474; glutamate synthase (NADPH) small chain: VS_0470, VS_0473.
* L-Glutamine => L-Glutamate. 2 L-Glutamate + NADP+ <=> L-Glutamine + 2-Oxoglutarate + NADPH + H+ (R00114, EC 1.4.1.13). Catalysed by glutamate synthase (NADPH) large chain: gltB, VS_0474; glutamate synthase (NADPH) small chain: VS_0470, VS_0473.
* CO2 => HCO3-. HCO3- + H+ <=> CO2 + H2O (R10092, EC 4.2.1.1). Catalysed by carbonic anhydrase: VS_2537.
* Hydroxylamine => Ammonia. Ammonia + NAD+ + H2O <=> Hydroxylamine + NADH + H+ (R00143, EC 1.7.99.1). Catalysed by hydroxylamine reductase: VS_II0344.

[Other genes on the map]
* VS_II1029: putative nitrate transporter [K02575]

[Modules complete in this genome]
* Dissimilatory nitrate reduction, nitrate => ammonia (M00530)
